Organism: Citrus clementina
Source: MapMan bin assignment (PLAZA 5.0)

Genes assigned to this bin (1):
- LOC18041045 (pentatricopeptide repeat-containing protein At1g25360)

MapMan bin: RNA processing > organelle machinery > RNA modification > C-to-U RNA editing > PPR-type RNA editing factor activities > RNA editing factor (OTP90)
Identifier: 16.11.3.3.4.57
Parent bin: RNA processing > organelle machinery > RNA modification > C-to-U RNA editing > PPR-type RNA editing factor activities
